L-tryptophan biosynthesis in Streptomyces resistomycificus

Class: Amino-acid biosynthesis. Proteins placed by automatic annotation (unreviewed entries).

Sub-pathway: L-tryptophan from chorismate
Step 1 of 5: anthranilate synthase (EC 4.1.3.27). Genes: trpE (ADK37_14795, A0A0L8LC71)
  chorismate + L-glutamine = anthranilate + pyruvate + L-glutamate + H(+) [RHEA:21732]
Step 2 of 5: anthranilate phosphoribosyltransferase (EC 2.4.2.18). Genes: trpD (ADK37_28240, A0A0L8L1K5)
  N-(5-phospho-beta-D-ribosyl)anthranilate + diphosphate = 5-phospho-alpha-D-ribose 1-diphosphate + anthranilate [RHEA:11768]
Step 3 of 5: phosphoribosylanthranilate isomerase (EC 5.3.1.24). Genes: trpF (ADK37_33475, A0A0L8KXU6), trpF (ADK37_02585, A0A0L8LY66)
  N-(5-phospho-beta-D-ribosyl)anthranilate = 1-(2-carboxyphenylamino)-1-deoxy-D-ribulose 5-phosphate [RHEA:21540]
Step 3 of 5: phosphoribosylanthranilate isomerase (EC 5.3.1.24); 1-(5-phosphoribosyl)-5-[(5-phosphoribosylamino)methylideneamino]imidazole-4-carboxamide isomerase (EC 5.3.1.16). Genes: priA (ADK37_14760, A0A0L8LC60)
  N-(5-phospho-beta-D-ribosyl)anthranilate = 1-(2-carboxyphenylamino)-1-deoxy-D-ribulose 5-phosphate [RHEA:21540]
  1-(5-phospho-beta-D-ribosyl)-5-[(5-phospho-beta-D-ribosylamino)methylideneamino]imidazole-4-carboxamide = 5-[(5-phospho-1-deoxy-D-ribulos-1-ylimino)methylamino]-1-(5-phospho-beta-D-ribosyl)imidazole-4-carboxamide [RHEA:15469]
Step 4 of 5: indole-3-glycerol-phosphate synthase (EC 4.1.1.48). Genes: trpC (ADK37_14815, A0A0L8LCI8)
  1-(2-carboxyphenylamino)-1-deoxy-D-ribulose 5-phosphate + H(+) = (1S,2R)-1-C-(indol-3-yl)glycerol 3-phosphate + CO2 + H2O [RHEA:23476]
Step 5 of 5: tryptophan synthase (EC 4.2.1.20). Genes: trpA (ADK37_14825, A0A0L8LBX7), trpB (ADK37_14820, A0A0L8LC75)
  (1S,2R)-1-C-(indol-3-yl)glycerol 3-phosphate + L-serine = D-glyceraldehyde 3-phosphate + L-tryptophan + H2O [RHEA:10532]
